L-homocysteine biosynthesis in Scyliorhinus torazame

Class: Amino-acid biosynthesis. Proteins placed by automatic annotation (unreviewed entries).

Sub-pathway: L-homocysteine from S-adenosyl-L-homocysteine
Step 1 of 1: adenosylhomocysteinase (EC 3.13.2.1). Genes: scyTo_0015366 (A0A401PRI1)
  S-adenosyl-L-homocysteine + H2O = L-homocysteine + adenosine [RHEA:21708]
